A KEGG organism pathway
Organism: Acidovorax ebreus (Prokaryotes > Bacteria > Betaproteobacteria > Diaphorobacter)
Genes are placed on KEGG's reference pathway by orthology. The organism may not use every step.

[Reaction sequence 1 (genes listed for only part of it)]
1) Triacylglycerol => 1,2-Diacyl-sn-glycerol. Triacylglycerol + H2O <=> 1,2-Diacyl-sn-glycerol + Fatty acid (R02250, EC 3.1.1.3). Catalysed by triacylglycerol lipase: Dtpsy_0533.
2) 1,2-Diacyl-sn-glycerol => 1-Acylglycerol. 1,2-Diacyl-sn-glycerol + H2O <=> 1-Acylglycerol + Fatty acid (R02687, EC 3.1.1.3). Catalysed by triacylglycerol lipase: Dtpsy_0533.
3) 1-Acylglycerol => Glycerol. Reaction R01351. No gene is listed for this step.

[Further reactions]
1-Acyl-sn-glycerol 3-phosphate => Phosphatidate. Phosphatidate + CoA <=> 1-Acyl-sn-glycerol 3-phosphate + Acyl-CoA (R02241, EC 2.3.1.51). Catalysed by 1-acyl-sn-glycerol-3-phosphate acyltransferase: Dtpsy_0546, Dtpsy_2891.
Glycerol => sn-Glycerol 3-phosphate. ATP + Glycerol <=> ADP + sn-Glycerol 3-phosphate (R00847, EC 2.7.1.30). Catalysed by glycerol kinase: Dtpsy_0373.
Acyl phosphate + sn-Glycerol 3-phosphate => 1-Acyl-sn-glycerol 3-phosphate. Acyl phosphate + sn-Glycerol 3-phosphate <=> 1-Acyl-sn-glycerol 3-phosphate + Orthophosphate (R12241, EC 2.3.1.275). Catalysed by acyl phosphate:glycerol-3-phosphate acyltransferase: Dtpsy_2243.
1,2-Diacyl-sn-glycerol => Phosphatidate. ATP + 1,2-Diacyl-sn-glycerol <=> ADP + Phosphatidate (R02240, EC 2.7.1.107). Catalysed by diacylglycerol kinase (ATP): Dtpsy_1958.
D-Glyceraldehyde <=> D-Glycerate. D-Glyceraldehyde + NAD+ + H2O <=> D-Glycerate + NADH + H+ (R01752, EC 1.2.1.3). Catalysed by aldehyde dehydrogenase (NAD+): Dtpsy_1966.
D-Glycerate => 2-Phospho-D-glycerate. D-Glycerate + ATP <=> 2-Phospho-D-glycerate + ADP (R08572, EC 2.7.1.165). Catalysed by glycerate 2-kinase: Dtpsy_2145; glycerate 2-kinase: Dtpsy_1042.
Glycerol <=> D-Glyceraldehyde. Glycerol + NADP+ <=> D-Glyceraldehyde + NADPH + H+ (R01041, EC 1.1.1.2). Catalysed by alcohol dehydrogenase (NADP+): Dtpsy_0624.
Acyl-[acyl-carrier protein] => Acyl phosphate. Acyl-[acyl-carrier protein] + Orthophosphate <=> Acyl phosphate + Acyl-carrier protein (R12240, EC 2.3.1.274). Catalysed by phosphate acyltransferase: Dtpsy_2634.

Name of this pathway: Glycerolipid metabolism - Acidovorax ebreus
KEGG pathway dia00561
Class: Metabolism > Lipid metabolism
